partial TCA cycle (obligate autotrophs) in Chlorella ohadii
Subsystem of Chlorella Ohadii GEM (fayazsoleymani/c_ohadii_GEM), a genome-scale metabolic model of Chlorella ohadii. It holds 10 reactions and 25 genes.
The model file names no subsystems; reactions are grouped by the subsystem or pathway that their identifiers have in BiGG, VMH, KEGG or MetaCyc, so a group may be only a fragment of its pathway.

reaction | equation | compartment | EC | gene rule | PMID
phosphoenolpyruvate carboxylase | phosphoenolpyruvate [cytoplasm] + hydrogencarbonate [cytoplasm] → pmet_PEPCARBOX-RXN [0] | several | 4.1.1.31 | KAI7846334.1 or KAI7840424.1 or KAI7840423.1 | -
glutamate dehydrogenase (NADP-dependent);glutamate dehydrogenase 1 (NADP-dependent);L-glutamate:NADP+ oxidoreductase (deaminating);glutamate dehydrogenase 2 (NADP-dependent) | NADP+ [cytoplasm] + H2O [cytoplasm] + L-glutamate [cytoplasm] → pmet_GLUTDEHYD-RXN [0] | several | 1.4.1.4 | KAI7836555.1 or KAI7837766.1 or KAI7840204.1 or KAI7843170.1 | -
fumarase;fumarase B;fumarate hydratase;fumarase C;fumarase A | H2O + fumarate → (S)-malate | mitochondrion | 4.2.1.2 | KAI7836418.1 | -
malate dehydrogenase;malate dehydrogenase (NAD-linked);malate dehydrogenase (NAD) | oxaloacetate + H+ + NADH → (S)-malate + NAD+ | mitochondrion | 1.1.1.37 | KAI7836927.1 or KAI7845195.1 or (KAI7836254.1 and KAI7845353.1) | -
succinyl-CoA synthetase;succinyl-CoA ligase;succinate-CoA ligase;succinyl-CoA synthetase (ADP-forming);Succinyl-CoA ligase | ADP + phosphate + succinyl-CoA → ATP + CoA + succinate | mitochondrion | 6.2.1.5 | KAI7836378.1 and KAI7836379.1 and KAI7839672.1 | -
NADP+-dependent isocitrate dehydrogenase;NADP-dependent isocitrate dehydrogenase | 2-oxoglutarate + CO2 + NADPH → NADP+ + D-threo-isocitrate | cytoplasm | 1.1.1.42 | KAI7835418.1 | -
aspartate aminotransferase;aspartate transaminase_mitochondrion | L-glutamate + oxaloacetate → 2-oxoglutarate + L-aspartate | mitochondrion | 2.6.1.1 | KAI7843901.1 or KAI7836238.1 | -
citrate synthase | oxaloacetate [mitochondrion] + H2O [mitochondrion] + acetyl-CoA [mitochondrion] → pmet_CITSYN-RXN [0] | several | 2.3.3.3, 2.3.3.16, 2.3.3.1 | KAI7838041.1 or KAI7838690.1 or KAI7837259.1 or KAI7838692.1 or KAI7839387.1 or KAI7838691.1 | - Closed in the default model.
citrate dehydratase;aconitase;aconitate hydratase;citrate hydro-lyase;citrate hydro-lyase (cis-aconitate-forming);Cytoplasmic aconitate hydratase | citrate [mitochondrion] + 7.13179e-05 prot_KAI7840714.1 [0] → H2O [mitochondrion] + cis-Aconitate [mitochondrion] | several | - | KAI7840319.1 | - Closed in the default model.
D-threo-isocitrate hydro-lyase (cis-aconitate-forming);aconitate hydratase;aconitase | H2O [mitochondrion] + cis-Aconitate [mitochondrion] + 6.92261e-05 prot_KAI7840564.1 [0] → D-threo-isocitrate [mitochondrion] | several | - | KAI7840319.1 | - Closed in the default model.

Genes: KAI7846334.1, KAI7840424.1, KAI7840423.1, KAI7836555.1, KAI7837766.1, KAI7840204.1, KAI7843170.1, KAI7836418.1, KAI7836927.1, KAI7845195.1, KAI7836254.1, KAI7845353.1, KAI7836378.1, KAI7836379.1, KAI7839672.1, KAI7835418.1, KAI7843901.1, KAI7836238.1, KAI7838041.1, KAI7838690.1, KAI7837259.1, KAI7838692.1, KAI7839387.1, KAI7838691.1, KAI7840319.1